Organism: Mus musculus

Inferred computationally, by protein orthology, from the curated human pathway; names of forms and residue numbers follow that pathway's proteins.

Steps:

Step 1: Nascent polypeptide:mRNA:ribosome complex binds signal recognition particle (SRP)
Equation: ribosome:mRNA:polypeptide+signal + Signal Recognition Particle -> SRP:polypeptide+signal:ribosome
Location: cytosol
Where:
  ribosome:mRNA:polypeptide+signal = complex of nascent polypeptide with signal sequence, 80S ribosome, Ghost homologue of mRNA
  80S ribosome = complex of 60S ribosomal complex, 40S ribosomal complex
  60S ribosomal complex = complex of Rpl28, RPL34, Rpl12, Rpl9, Rpl24, RPL32, RPL36A,RPL36AL, Ghost homologue of 5.8S rRNA, Rpl26, Rpl19, RPL7, RPL37A, Rplp2, Ghost homologue of RPL41, RPL35, RPL37, RPL14, Rpl11, Ghost homologue of RPL7A, RPL15, Rplp0, RPL22,RPL22L1, RPL8, A0A140T8U4, Rpl18a, Rpl13, RPL3,RPL3L, Rplp1, Ghost homologue of 5S rRNA, Ghost homologue of 28S rRNA, Rpl35a, Gm6133, Rpl10a, RPL18, Rpl13a, Rpl5, Rpl30, RPL29, RPL38, Ubb(77-128), RPL10,RPL10L, RPL21, RPL27A(2-148), RPL6, Rpl31, RPL39,RPL39L, RPL4, Rpl23, Rpl23a, Rpl27
  RPL36A,RPL36AL = any of RPL36A, Homologues of RPL36AL
  Homologues of RPL36AL = any of Gm6525, A0A2I3BPG9, Rpl36a
  RPL22,RPL22L1 = any of RPL22, Rpl22l1
  RPL3,RPL3L = any of RPL3, RPL3L
  RPL10,RPL10L = any of RPL10, Rpl10l
  RPL39,RPL39L = any of RPL39, RPL39L
  40S ribosomal complex = complex of RPS26, Rps25, Rps11, RPS16, Rps10, Rps5, Rps12, RPS19, Rps18, RPS17, RPS15A, Rps21, RPS9, RPS4X, Uba52(77-156), RPS2(1-293), RPS13, RPS3A (Rps3a1), RPS14, RPS29, Rps3, Rps28, Rps6, Rps7, RPS27,RPS27L, Rps8, Rpsa, FAU, Rps20, Rps24, Rps15, RPS23, Ghost homologue of 18S rRNA
  RPS27,RPS27L = any of RPS27, Rps27l
  Signal Recognition Particle = complex of SRP72, SRP14, SRP19, SRP54 (Srp54a), SRP9, SRP68, Ghost homologue of 7SL RNA
  SRP:polypeptide+signal:ribosome = complex of ribosome:mRNA:polypeptide+signal, Signal Recognition Particle
PMID: 18455985, 16469117, 12853463

Participating genes (90): A0A140T8U4, A0A2I3BPG9, Fau, Gm6133, Gm6525, Rpl10, Rpl10a, Rpl10l, Rpl11, Rpl12, Rpl13, Rpl13a, Rpl14, Rpl15, Rpl18, Rpl18a, Rpl19, Rpl21, Rpl22, Rpl22l1, Rpl23, Rpl23a, Rpl24, Rpl26, Rpl27, Rpl27a, Rpl28, Rpl29, Rpl3, Rpl30, Rpl31, Rpl32, Rpl34, Rpl35, Rpl35a, Rpl36a, Rpl37, Rpl37a, Rpl38, Rpl39, Rpl39l, Rpl3l, Rpl4, Rpl5, Rpl6, Rpl7, Rpl8, Rpl9, Rplp0, Rplp1, Rplp2, Rps10, Rps11, Rps12, Rps13, Rps14, Rps15, Rps15a, Rps16, Rps17, Rps18, Rps19, Rps2, Rps20, Rps21, Rps23, Rps24, Rps25, Rps26, Rps27, Rps27l, Rps28, Rps29, Rps3, Rps3a1, Rps4x, Rps5, Rps6, Rps7, Rps8, Rps9, Rpsa, Srp14, Srp19, Srp54a, Srp68, Srp72, Srp9, Uba52, Ubb

Name of the pathway: SRP-dependent cotranslational protein targeting to membrane
Reactome R-MMU-1799339; GO: SRP-dependent cotranslational protein targeting to membrane (GO:0006614)

Part of: Translation